UDP-N-acetyl-alpha-D-glucosamine biosynthesis in Corallococcus carmarthensis

Class: Nucleotide-sugar biosynthesis. Proteins placed by automatic annotation (unreviewed entries).

Sub-pathway: UDP-N-acetyl-alpha-D-glucosamine from N-acetyl-alpha-D-glucosamine 1-phosphate
Step 1 of 1: UDP-N-acetylglucosamine diphosphorylase (EC 2.7.7.23); glucosamine-1-phosphate N-acetyltransferase (EC 2.3.1.157). Genes: glmU (D7X32_10625, A0A3A8KK62)
  N-acetyl-alpha-D-glucosamine 1-phosphate + UTP + H(+) = UDP-N-acetyl-alpha-D-glucosamine + diphosphate [RHEA:13509]
  alpha-D-glucosamine 1-phosphate + acetyl-CoA = N-acetyl-alpha-D-glucosamine 1-phosphate + CoA + H(+) [RHEA:13725]
